Organism: Saccharum spontaneum
Source: MapMan bin assignment (PLAZA 5.0)

4-hydroxybenzoate (18):
Sspon.06G0005400-1A, Sspon.04G0017080-2P, Sspon.04G0023370-2C, Sspon.04G0017080-1A, Sspon.04G0017080-4D, Sspon.06G0008380-3C, Sspon.04G0017080-1P, Sspon.06G0008380-4D, Sspon.04G0017080-3C, Sspon.04G0023370-3D, Sspon.04G0017080-2B, Sspon.06G0008380-2B, Sspon.06G0005400-3C, Sspon.06G0005400-2B, Sspon.06G0005400-4D, Sspon.06G0008380-1A, Sspon.04G0017080-4P, Sspon.04G0017080-3P

Solanesyl diphosphate synthase activities (8):
Sspon.06G0009680-1A, Sspon.07G0001290-3C, Sspon.06G0009670-2D, Sspon.08G0003680-1A, Sspon.08G0003680-2B, Sspon.08G0003680-3C, Sspon.07G0001290-1A, Sspon.07G0037270-1D

Ubiquinone (14):
Sspon.03G0024690-1P Sspon.03G0007350-1A Sspon.01G0032200-1P Sspon.03G0044570-1D Sspon.01G0032200-1A Sspon.08G0014790-1A Sspon.03G0024690-2B Sspon.01G0032200-2D Sspon.03G0024690-1A Sspon.08G0014790-2B Sspon.03G0024690-3D Sspon.01G0063020-1D Sspon.01G0032200-1T Sspon.08G0014790-3D

Plastoquinone (3):
Sspon.02G0031450-3C Sspon.02G0031450-2B Sspon.02G0031450-4D

Accessory protein activities (8):
Sspon.03G0015120-2B, Sspon.05G0001110-2D, Sspon.03G0015120-1A, Sspon.05G0001110-1A, Sspon.01G0011880-1A, Sspon.01G0011960-1A, Sspon.01G0011880-2D, Sspon.01G0011960-2C

MapMan bin: Coenzyme metabolism > prenylquinone biosynthesis
Identifier: 7.8
Parent bin: Coenzyme metabolism
Child terms with annotated genes: Coenzyme metabolism > prenylquinone biosynthesis > 4-hydroxybenzoate biosynthesis (18); Coenzyme metabolism > prenylquinone biosynthesis > solanesyl diphosphate synthase activities (8); Coenzyme metabolism > prenylquinone biosynthesis > ubiquinone biosynthesis (14); Coenzyme metabolism > prenylquinone biosynthesis > plastoquinone biosynthesis (3); Coenzyme metabolism > prenylquinone biosynthesis > accessory protein activities (8)
